Aeromonas_bestiarum_S11_bc11_testmultiplegenomes (TheMEMOLab/SalmonMicrobialGenomeAtlas_SMGA): Sulfur metabolism
Organism: Aeromonas bestiarum
3 reactions and 7 genes.
The model file names no subsystems; reactions are grouped by the subsystem or pathway that their identifiers have in BiGG, VMH, KEGG or MetaCyc, so a group may be only a fragment of its pathway.

reaction | equation | compartment | EC | gene rule | PMID
thiosulfate cyanide sulfurtranserase | Thiosulfate + Hydrogen cyanide <-> H+ + Sulfite + Thiocyanate | cytosol | 2.8.1.1 | Aeromonas_bestiarum_S11_bc11__testmultiplegenomes.RAST.CDS.4016 or Aeromonas_bestiarum_S11_bc11__testmultiplegenomes.RAST.CDS.336 | -
hydrogen sulfide NADP plus oxidoreductase | 3 H+ + 3 Nicotinamide adenine dinucleotide phosphate - reduced + Sulfite -> 3 H2O + 3 Nicotinamide adenine dinucleotide phosphate + Hydrogen sulfide | cytosol | 1.8.1.2, 1.8.2.2 | Aeromonas_bestiarum_S11_bc11__testmultiplegenomes.RAST.CDS.3920 and Aeromonas_bestiarum_S11_bc11__testmultiplegenomes.RAST.CDS.3919 | -
adenosine 3 5 bisphosphate sulfite oxidized thioredoxin oxidoreductase 3 phosphoadenosine 5 phosphosulfate forming | 3'-Phosphoadenylyl sulfate + Reduced thioredoxin -> H+ + Adenosine 3',5'-bisphosphate + Sulfite + Oxidized thioredoxin | cytosol | 1.8.4.8 | Aeromonas_bestiarum_S11_bc11__testmultiplegenomes.RAST.CDS.3921 or (Aeromonas_bestiarum_S11_bc11__testmultiplegenomes.RAST.CDS.3139 or Aeromonas_bestiarum_S11_bc11__testmultiplegenomes.RAST.CDS.343) | -

Genes: Aeromonas_bestiarum_S11_bc11__testmultiplegenomes.RAST.CDS.3920, Aeromonas_bestiarum_S11_bc11__testmultiplegenomes.RAST.CDS.3919, Aeromonas_bestiarum_S11_bc11__testmultiplegenomes.RAST.CDS.4016, Aeromonas_bestiarum_S11_bc11__testmultiplegenomes.RAST.CDS.336, Aeromonas_bestiarum_S11_bc11__testmultiplegenomes.RAST.CDS.3921, Aeromonas_bestiarum_S11_bc11__testmultiplegenomes.RAST.CDS.3139, Aeromonas_bestiarum_S11_bc11__testmultiplegenomes.RAST.CDS.343